suberin monomers biosynthesis

Organism: Beta vulgaris subsp. vulgaris
Source: SugarbeetCyc enzyme list, placed on PMN pathways by enzyme name (computationally predicted pathway/genome database)

Identifier: PWY-1121
Pathway class: Metabolic Clusters; Plant Cell Structures
Linked pathways: docosanoyl-CoA -> very long chain fatty acid biosynthesis II; palmitoyl-CoA -> palmitate biosynthesis II (bacteria and plants); oleoyl-CoA -> oleate biosynthesis I (plants); L-phenylalanine -> L-phenylalanine biosynthesis II
Evidence in the reference record: experimental
References: PMID 19525321

Summary (from the reference record of this pathway):
Suberin is a polymeric plant cell wall constituent mainly found in the epidermal tissues of underground plant parts. Suberin consists of two domains, a polyaromatic and a polyaliphatic domain. The polyaromatics are predominately located within the primary cell wall, and the polyaliphatics are located between the primary cell wall and the plasmalemma. The two domains are supposed to be cross-linked. The exact qualitative and quantitative composition of suberin monomers varies in different species. The major monomers found in the potato tuber polyaliphatics are ω-hydroxyacids (mainly 18-hydroxyoleate) and α,ω-diacids (mainly octadecenedioate). The monomers of the polyaromatics are hydroxycinnamic acids and derivatives. N-feruloyltyramine is a major aromatic monomer found in suberized potato tubers. In addition to the aromatics and aliphatics components, glycerol has been reported a major suberin component in potato. The role of glycerol is proposed to interlink aliphatic monomers, and possibly also to link polyaliphatics to polyaromatics, during suberin polymer assembly. The polymerization step of aromatic monomers has been shown to involve a peroxidase reaction. Note that the biosynthesis of suberin aliphatic monomers shares the same upstream reactions with cutin biosynthesis, and the biosynthesis of aromatics shares the same upstream reactions with lignin biosynthesis. Although both suberin and cutin contain aliphatic monomers, suberin differs from cutin by the chain length of aliphatic monomers, which can range from C16 to C32. The pathway depicted here represents the biosynthesis of the major suberin monomers, namely 18-hydroxyoleate, octadecenedioate, and N-feruloyltyramine, characterized in potato, as well as very long chain aliphatic monomers found in many plants.

Reaction steps:
1. L-phenylalanine => trans-cinnamate + ammonium (EC 4.3.1.25, 4.3.1.24; PHENYLALANINE-AMMONIA-LYASE-RXN)
   enzyme: phenylalanine ammonia-lyase, encoded by BV7_161880_RXJJ
2. H+ + trans-cinnamate + dioxygen + NADPH => H2O + NADP+ + 4-coumarate (EC 1.14.13.11; TRANS-CINNAMATE-4-MONOOXYGENASE-RXN)
   enzyme: cinnamate 4-hydroxylase, encoded by BV7_175810_XPAD, BV2_035770_JZIJ
3. H+ + 4-coumarate + NADPH + dioxygen => trans-caffeate + H2O + NADP+ (EC 1.14.14.96; RXN-1103)
   no enzyme is linked to this step in the database
4. trans-caffeate + coenzyme A + ATP => (E)-caffeoyl-CoA + AMP + diphosphate (EC 6.2.1.12; RXN-1126)
   no enzyme is linked to this step in the database
5. S-adenosyl-L-methionine + (E)-caffeoyl-CoA => H+ + feruloyl-CoA + S-adenosyl-L-homocysteine (EC 2.1.1.104; CAFFEOYL-COA-O-METHYLTRANSFERASE-RXN)
   enzyme: caffeoyl-CoA O-methyltransferase, encoded by BV9_216210_YETR, BV_004760_FUNR, BV_004790_DSST, BV5_109290_SNTQ
6. S-adenosyl-L-methionine + trans-caffeate => H+ + ferulate + S-adenosyl-L-homocysteine (EC 2.1.1.68; RXN-1104)
   enzyme: caffeate O-methyltransferase, encoded by BV1_002010_SWDE, BV1_002000_XIYT, BV1_002020_GUIY, BV1_002030_XERE, BV1_002040_EHGJ, BV1_002050_EXZK, BV1_002060_MYOU, BV1_002070_MEDE, BV_004760_FUNR, BV_004790_DSST, BV3_050950_PSGW, BV3_050960_MWCD, BV3_055430_CWDA, BV6_152240_FZTR
   follows step 3
7. ferulate + ATP + coenzyme A => feruloyl-CoA + AMP + diphosphate (EC 6.2.1.34; 6.2.1.34-RXN)
   no enzyme is linked to this step in the database
8. feruloyl-CoA + tyramine => H+ + N-feruloyltyramine + coenzyme A (EC 2.3.1.110; TYRAMINE-N-FERULOYLTRANSFERASE-RXN)
   no enzyme is linked to this step in the database
   follows step 5
9. oleoyl-CoA + H2O => H+ + oleate + coenzyme A (EC 3.1.2.2; RXN-9666)
   no enzyme is linked to this step in the database
10. oleate + dioxygen + a reduced [NADPH-hemoprotein reductase] => 18-hydroxyoleate + an oxidized [NADPH-hemoprotein reductase] + H2O (EC 1.14.14.80; RXN-16400)
   no enzyme is linked to this step in the database
11. 18-hydroxyoleate + NADP+ => 18-oxo-oleate + NADPH + H+ (EC 1.1.1; RXN-16416)
   enzyme: 18-hydroxyoleate dehydrogenase, encoded by BV7_170710_QNDS, BV7_170720_NSXI, BV5_101170_TXFX, BV3_066190_EOND, BV6_139670_RSKO, BV6_153760_POUK
12. 18-oxo-oleate + NADP+ + H2O => α,ω-9Z-octadecenedioate + NADPH + 2 H+ (EC 1.2.1; RXN-16417)
   no enzyme is linked to this step in the database
13. α,ω-9Z-octadecenedioate + coenzyme A + ATP => ω-carboxy-(9Z)-octadec-9-enoyl-CoA + diphosphate + AMP (EC 6.2.1.3; RXN-16418)
   no enzyme is linked to this step in the database
14. palmitoyl-CoA + H2O => H+ + palmitate + coenzyme A (EC 3.1.2.2; PALMITOYL-COA-HYDROLASE-RXN)
   enzyme: palmitoyl-CoA thioesterase, encoded by BV1_004750_AWGU, BV1_004760_YEXK, BV1_021440_JIXD, BV2_031990_CAAT, BV3_058890_INPC, BV5_119060_ZHSA
15. palmitate + dioxygen + a reduced [NADPH-hemoprotein reductase] => 16-hydroxypalmitate + an oxidized [NADPH-hemoprotein reductase] + H2O (EC 1.14.14.80; RXN-16398)
   no enzyme is linked to this step in the database
16. 16-hydroxypalmitate + coenzyme A + ATP => 16-hydroxypalmitoyl-CoA + diphosphate + AMP (EC 6.2.1.3; RXN-16389)
   no enzyme is linked to this step in the database
17. docosanoyl-CoA + NADPH + dioxygen + H+ => 22-hydroxy-docosanoyl-CoA + NADP+ + H2O (EC 1.14.13; RXN-12155)
   no enzyme is linked to this step in the database
18. 22-hydroxy-docosanoyl-CoA + NADP+ => 22-oxo-docosanoyl-CoA + NADPH + H+ (EC 1.1.1; RXN-12156)
   no enzyme is linked to this step in the database
19. 22-oxo-docosanoyl-CoA + NADP+ + H2O => 22-carboxy-docosanoyl-CoA + NADPH + 2 H+ (EC 1.2.1; RXN-12157)
   no enzyme is linked to this step in the database

Genes (31): BV7_161880_RXJJ, BV7_175810_XPAD, BV2_035770_JZIJ, BV9_216210_YETR, BV_004760_FUNR, BV_004790_DSST, BV5_109290_SNTQ, BV1_002010_SWDE, BV1_002000_XIYT, BV1_002020_GUIY, BV1_002030_XERE, BV1_002040_EHGJ, BV1_002050_EXZK, BV1_002060_MYOU, BV1_002070_MEDE, BV3_050950_PSGW, BV3_050960_MWCD, BV3_055430_CWDA, BV6_152240_FZTR, BV7_170710_QNDS, BV7_170720_NSXI, BV5_101170_TXFX, BV3_066190_EOND, BV6_139670_RSKO, BV6_153760_POUK, BV1_004750_AWGU, BV1_004760_YEXK, BV1_021440_JIXD, BV2_031990_CAAT, BV3_058890_INPC, BV5_119060_ZHSA
